L-arginine biosynthesis in Halopelagius longus

Class: Amino-acid biosynthesis. Proteins placed by automatic annotation (unreviewed entries).

Sub-pathway: carbamoyl phosphate from bicarbonate
Step 1 of 1: carbamoyl-phosphate synthase (glutamine-hydrolyzing) (EC 6.3.5.5). Genes: carA (DWB78_13090, A0A1H0YNP9)
  hydrogencarbonate + L-glutamine + 2 ATP + H2O = carbamoyl phosphate + L-glutamate + 2 ADP + phosphate + 2 H(+) [RHEA:18633]
  L-glutamine + H2O = L-glutamate + NH4(+) [RHEA:15889]
Step 1 of 1: carbamoyl-phosphate synthase (glutamine-hydrolyzing) (EC 6.3.5.5); carbamoyl-phosphate synthase (ammonia) (EC 6.3.4.16). Genes: carB (DWB78_12020, A0A1H0YAF5)
  hydrogencarbonate + L-glutamine + 2 ATP + H2O = carbamoyl phosphate + L-glutamate + 2 ADP + phosphate + 2 H(+) [RHEA:18633]
  hydrogencarbonate + NH4(+) + 2 ATP = carbamoyl phosphate + 2 ADP + phosphate + 2 H(+) [RHEA:18029]

Sub-pathway: L-arginine from L-ornithine and carbamoyl phosphate
Step 2 of 3: argininosuccinate synthase (EC 6.3.4.5). Genes: argG (DWB78_08700, A0A1H1EKW4)
  L-citrulline + L-aspartate + ATP = 2-(N(omega)-L-arginino)succinate + AMP + diphosphate + H(+) [RHEA:10932]
Step 3 of 3: argininosuccinate lyase (EC 4.3.2.1). Genes: argH (DWB78_08705, A0A1H1ELP4)
  2-(N(omega)-L-arginino)succinate = fumarate + L-arginine [RHEA:24020]

Not placed at a step:
Member: [amino-group carrier protein]-L-2-aminoadipate 6-kinase (EC 2.7.2.17); [amino-group carrier protein]-L-glutamate 6-kinase (EC 2.7.2.19). Genes: lysZ (DWB78_08725, A0A370IQY6)
  [amino-group carrier protein]-C-terminal-N-(1,4-dicarboxybutan-1-yl)-L-glutamine + ATP = [amino-group carrier protein]-C-terminal-N-(1-carboxy-5-phosphooxy-5-oxopentan-1-yl)-L-glutamine + ADP [RHEA:41944]
  [amino-group carrier protein]-C-terminal-gamma-(L-glutamyl)-L-glutamate + ATP = [amino-group carrier protein]-C-terminal-gamma-(5-phospho-L-glutamyl)-L-glutamate + ADP [RHEA:52632]
Member: [amino-group carrier protein]-6-phospho-L-2-aminoadipate reductase (EC 1.2.1.103); [amino-group carrier protein]-5-phospho-L-glutamate reductase (EC 1.2.1.106). Genes: lysY (DWB78_08720, A0A1H1EL63)
  [amino-group carrier protein]-C-terminal-N-(1-carboxy-5-oxopentan-1-yl)-L-glutamine + phosphate + NADP(+) = [amino-group carrier protein]-C-terminal-N-(1-carboxy-5-phosphooxy-5-oxopentan-1-yl)-L-glutamine + NADPH + H(+) [RHEA:41948]
  [amino-group carrier protein]-C-terminal-gamma-(L-glutamyl-5-semialdehyde)-L-glutamate + phosphate + NADP(+) = [amino-group carrier protein]-C-terminal-gamma-(5-phospho-L-glutamyl)-L-glutamate + NADPH + H(+) [RHEA:52668]
Member: [amino-group carrier protein]-gamma-(L-ornithyl)-L-glutamate aminotransferase (EC 2.6.1.124); [amino group carrier protein]-gamma-(L-lysyl)-L-glutamate aminotransferase (EC 2.6.1.118). Genes: lysJ (DWB78_08730, A0A1H1ELV4)
  [amino-group carrier protein]-C-terminal-gamma-(L-ornithyl)-L-glutamate + 2-oxoglutarate = [amino-group carrier protein]-C-terminal-gamma-(L-glutamyl-5-semialdehyde)-L-glutamate + L-glutamate [RHEA:52672]
  [amino-group carrier protein]-C-terminal-gamma-(L-lysyl)-L-glutamate + 2-oxoglutarate = [amino-group carrier protein]-C-terminal-N-(1-carboxy-5-oxopentan-1-yl)-L-glutamine + L-glutamate [RHEA:41952]
Member: [amino group carrier protein]-ornithine hydrolase (EC 3.5.1.132); [amino group carrier protein]-lysine hydrolase (EC 3.5.1.130). Genes: lysK (DWB78_08735, A0A1H1EM49)
  [amino-group carrier protein]-C-terminal-gamma-(L-ornithyl)-L-glutamate + H2O = [amino-group carrier protein]-C-terminal-L-glutamate + L-ornithine [RHEA:52676]
  [amino-group carrier protein]-C-terminal-gamma-(L-lysyl)-L-glutamate + H2O = [amino-group carrier protein]-C-terminal-L-glutamate + L-lysine [RHEA:48684]
